Homologous recombination - Staphylococcus muscae
KEGG pathway smus03440
Organism: Staphylococcus muscae (Prokaryotes > Bacteria > Bacilli > Staphylococcus)
Genes are placed on KEGG's reference pathway by orthology. The organism may not use every step.
Only part of this genome's gene assignments is listed here.
Class: Genetic Information Processing > Replication and repair

## Genes
pnp (C7J88_01245): polyribonucleotide nucleotidyltransferase [K00962; EC 2.7.7.8]
C7J88_07270: replicative DNA helicase [K02314; EC 5.6.2.3]
C7J88_09550: damage-inducible protein [K02314; EC 5.6.2.3]
dnaG (C7J88_02185): DNA primase [K02316; EC 2.7.7.101]
C7J88_01550: DNA polymerase I [K02335; EC 2.7.7.7]
C7J88_01495: DNA polymerase III subunit alpha [K02337; EC 2.7.7.7]
C7J88_07195: DNA polymerase III subunit beta [K02338; EC 2.7.7.7]
C7J88_02065: DNA polymerase III subunit delta [K02340; EC 2.7.7.7]
C7J88_07765: DNA polymerase III subunit delta' [K02341; EC 2.7.7.7]
C7J88_04145: DNA polymerase III subunit epsilon [K02342; EC 2.7.7.7]
C7J88_07715: DNA polymerase III subunit gamma/tau [K02343; EC 2.7.7.7]
C7J88_05490: DNA topoisomerase III [K03169; EC 5.6.2.1]
C7J88_01745: Holliday junction branch migration DNA helicase RuvB [K03551; EC 5.6.2.4]
recA (C7J88_01300): recombination protein RecA [K03553]
C7J88_01925: ATP-dependent RecD-like DNA helicase [K03581; EC 3.1.11.5]
recO (C7J88_02165): DNA repair protein RecO (recombination protein O) [K03584]
recN (C7J88_02415): DNA repair protein RecN (Recombination protein N) [K03631]
C7J88_02550: ATP-dependent DNA helicase RecQ [K03654; EC 5.6.2.4]
recQ (C7J88_09030): DNA helicase RecQ [K03654; EC 5.6.2.4]
C7J88_00970: ATP-dependent DNA helicase RecG [K03655; EC 5.6.2.4]
pcrA (C7J88_04245): DNA helicase PcrA [K03657; EC 5.6.2.4]
C7J88_02715: Holliday junction resolvase RecU [K03700]
polC (C7J88_01195): PolC-type DNA polymerase III [K03763; EC 2.7.7.7]
C7J88_00840: primosomal protein N' [K04066; EC 5.6.2.4]
recJ (C7J88_01770): single-stranded-DNA-specific exonuclease [K07462; EC 3.1.-.-]
addA (C7J88_10110): helicase-exonuclease AddAB subunit AddA [K16898; EC 5.6.2.4, 3.1.-.-]
addB (C7J88_10105): helicase-exonuclease AddAB subunit AddB [K16899; EC 5.6.2.4, 3.1.-.-]
